Pathway: Carbon fixation pathways in prokaryotes - Methanosarcina sp. WH1
KEGG pathway mef00720
Organism: Methanosarcina sp. WH1 (Prokaryotes > Archaea > Methanobacteriota > Methanosarcina)
Derived from the reference map by orthology, which does not show that the pathway is active here.
Class: Metabolism > Energy metabolism

Carbon fixation is an important pathway for autotrophs living in various environments. Plants and cyanobacteria fix CO2 as organic compounds using solar energy mainly by the reductive pentose phosphate cycle (also called Calvin cycle, Calvin-Benson cycle, or Calvin-Benson-Bassham cycle). There are, at least, five additional carbon fixation pathways known to exist in autotrophic bacteria and archaea, which differ in reducing compounds, energy source, and oxygen sensitivity of enzymes. (i) The reductive citric acid cycle (Arnon-Buchanan cycle) is found in microaerophiles and anaerobes, such as green sulfur bacteria. In one complete turn of this cycle, four molecules of CO2 are fixed by the enzymes that are sensitive to oxygen, resulting in the production of one molecule of oxaloacetate, which is itself an intermediate of the cycle. (ii) The reductive acetyl-CoA pathway (Wood-Ljungdahl pathway) is found in strictly anaerobic bacteria and archaea (Proteobacteria, Planctomycetes, Spirochaetes, and Euryarchaeota), some of which are methane-forming. A bifunctional enzyme, carbon monoxide dehydrogenase/acetyl-CoA synthase, catalyzes the reactions from CO2 to CO and from CO2 to a methyl group, and then to generate acetyl-CoA. (iii) The 3-hydroxypropionate bicycle is found in some green non-sulphur bacteria of the family Chloroflexaceae. In one complete turn of this bicycle, three molecules of bicarbonate are converted into one molecule of pyruvate. In addition, this bicycle provides the secondary benefit of useful intermediates for biosynthesis: acetyl-CoA, glyoxylate, and succinyl-CoA. (iv) The hydroxypropionate-hydroxybutyrate cycle is found in aerobic Crenarchaeota, Acidianus, Metallosphaera, and Sulfolobales. Some of the intermediates and the carboxylation reactions are the same as in the 3-hydroxypropionate bicycle. One complete turn of this cycle generates two molecules of acetyl-CoA, one of which is reutilized in the the cycle and the other is removed for cell material biosynthesis. (v) The dicarboxylate-hydroxybutyrate cycle was named after its intermediates: succinate (a kind of dicarboxylate) and hydroxybutyrate. This cycle has been found only in Ignicoccus hospitals, a strictly anaerobic hyperthermophilic archaea. Recent genome study suggests that this cycle may exist in Desulfurococcales (to which Ignicoccus belongs) and Thermoproteales (a taxon close to the origin of archaea). The first half of the cycle, from acetyl-CoA to succinate-CoA, corresponds to the reductive citric acid cycle and the latter half of the cycle, from succinate-CoA to two molecules of acetyl-CoA, corresponds to the hydroxypropionate-hydroxybutyrate cycle.

Phosphate acetyltransferase-acetate kinase pathway, acetyl-CoA => acetate (module M00579, complete in this genome)
1. Acetyl-CoA <=> Acetyl phosphate. Acetyl-CoA + Orthophosphate <=> CoA + Acetyl phosphate (R00230, EC 2.3.1.8). Catalysed by phosphate acetyltransferase: MSWH1_2330.
2. Acetyl phosphate <=> Acetate. ATP + Acetate <=> ADP + Acetyl phosphate (R00315, EC 2.7.2.1). Catalysed by acetate kinase: MSWH1_2331.

Reductive citrate cycle (Arnon-Buchanan cycle) (module M00173, partly present)
1. Acetyl-CoA => Pyruvate. 2 Reduced ferredoxin + Acetyl-CoA + CO2 + 2 H+ <=> 2 Oxidized ferredoxin + Pyruvate + CoA (R01196, EC 1.2.7.1, 1.2.7.11). Catalysed by pyruvate ferredoxin oxidoreductase alpha subunit: MSWH1_3171; pyruvate ferredoxin oxidoreductase beta subunit: MSWH1_3172; pyruvate ferredoxin oxidoreductase delta subunit: MSWH1_3170; pyruvate ferredoxin oxidoreductase gamma subunit: MSWH1_3169; 2-oxoglutarate/2-oxoacid ferredoxin oxidoreductase subunit alpha: MSWH1_0967; 2-oxoglutarate/2-oxoacid ferredoxin oxidoreductase subunit beta: MSWH1_0966.
2. Pyruvate => Phosphoenolpyruvate. ATP + Pyruvate + H2O <=> AMP + Phosphoenolpyruvate + Orthophosphate (R00199, EC 2.7.9.2). Catalysed by pyruvate, water dikinase: MSWH1_1711. Alternatively: ATP + Pyruvate + Orthophosphate <=> AMP + Phosphoenolpyruvate + Diphosphate (R00206, EC 2.7.9.1). Catalysed by pyruvate, orthophosphate dikinase: MSWH1_2739.
3. Phosphoenolpyruvate => Oxaloacetate. Orthophosphate + Oxaloacetate <=> H2O + Phosphoenolpyruvate + CO2 (R00345, EC 4.1.1.31). Catalysed by phosphoenolpyruvate carboxylase: MSWH1_1563.
- Alternative to steps 2-3: Pyruvate => Oxaloacetate. ATP + Pyruvate + HCO3- <=> ADP + Orthophosphate + Oxaloacetate (R00344, EC 6.4.1.1). Catalysed by pyruvate carboxylase subunit A: MSWH1_0426; pyruvate carboxylase subunit B: MSWH1_0425.
4. Oxaloacetate => (S)-Malate. (S)-Malate + NAD+ <=> Oxaloacetate + NADH + H+ (R00342, EC 1.1.1.37). Catalysed by malate dehydrogenase: MSWH1_2588.
5. (S)-Malate <=> Fumarate. (S)-Malate <=> Fumarate + H2O (R01082, EC 4.2.1.2). Catalysed by fumarate hydratase subunit alpha: MSWH1_1938; fumarate hydratase subunit beta: MSWH1_1939.
6. Fumarate <=> Succinate. Reaction R02164 or R00402. No gene is listed for this step.
7. Succinate => Succinyl-CoA. Reaction R00405. No gene is listed for this step.
8. Succinyl-CoA => 2-Oxoglutarate. 2 Reduced ferredoxin + Succinyl-CoA + CO2 + 2 H+ <=> 2 Oxidized ferredoxin + 2-Oxoglutarate + CoA (R01197, EC 1.2.7.11, 1.2.7.3). Catalysed by 2-oxoglutarate/2-oxoacid ferredoxin oxidoreductase subunit alpha: MSWH1_0967; 2-oxoglutarate/2-oxoacid ferredoxin oxidoreductase subunit beta: MSWH1_0966.
9. 2-Oxoglutarate => Isocitrate. Reaction R00267. No gene is listed for this step.
10. Isocitrate => cis-Aconitate. Isocitrate <=> cis-Aconitate + H2O (R01900, EC 4.2.1.3). Catalysed by aconitate hydratase: MSWH1_0175.
11. cis-Aconitate => Citrate. Citrate <=> cis-Aconitate + H2O (R01325, EC 4.2.1.3). Catalysed by aconitate hydratase: MSWH1_0175.
12. Citrate => (3S)-Citryl-CoA. Reaction R01322. No gene is listed for this step.
13. (3S)-Citryl-CoA => Oxaloacetate + Acetyl-CoA. Reaction R00354. No gene is listed for this step.

Further reactions
- Acetoacetyl-CoA => Acetyl-CoA. 2 Acetyl-CoA <=> CoA + Acetoacetyl-CoA (R00238, EC 2.3.1.9). Catalysed by acetyl-CoA C-acetyltransferase: MSWH1_0353.
- CO2 => CO. CO + H2O + 2 Oxidized ferredoxin <=> CO2 + 2 Reduced ferredoxin + 2 H+ (R07157, EC 1.2.7.4). Catalysed by anaerobic carbon-monoxide dehydrogenase iron sulfur subunit: MSWH1_2085; anaerobic carbon-monoxide dehydrogenase catalytic subunit: MSWH1_2253.
- 10-Formyltetrahydrofolate => 5,10-Methenyltetrahydrofolate. 5,10-Methenyltetrahydrofolate + H2O <=> 10-Formyltetrahydrofolate + H+ (R01655, EC 3.5.4.9). Catalysed by methylenetetrahydrofolate dehydrogenase (NADP+) / methenyltetrahydrofolate cyclohydrolase: MSWH1_0637.
- 5,10-Methenyltetrahydrofolate => 5,10-Methylenetetrahydrofolate. 5,10-Methylenetetrahydrofolate + NADP+ <=> 5,10-Methenyltetrahydrofolate + NADPH (R01220, EC 1.5.1.5). Catalysed by methylenetetrahydrofolate dehydrogenase (NADP+) / methenyltetrahydrofolate cyclohydrolase: MSWH1_0637.
- 5,10-Methylenetetrahydrofolate => 5-Methyltetrahydrofolate. 5-Methyltetrahydrofolate + NAD+ <=> 5,10-Methylenetetrahydrofolate + NADH + H+ (R07168, EC 1.5.1.54). Catalysed by methylenetetrahydrofolate reductase (NADH): MSWH1_0634.
- CO + 5-Methyltetrahydrofolate => Acetyl-CoA + Tetrahydrofolate. Tetrahydrofolate + Acetyl-CoA <=> 5-Methyltetrahydrofolate + CoA + CO (R10243, EC 2.1.1.258, 2.3.1.169). Catalysed by acetyl-CoA decarbonylase/synthase, CODH/ACS complex subunit delta: MSWH1_0792; acetyl-CoA decarbonylase/synthase, CODH/ACS complex subunit gamma: MSWH1_0791.
- Fumarate <=> Succinate. Fumarate + Coenzyme M + Coenzyme B <=> Succinate + Coenzyme M 7-mercaptoheptanoylthreonine-phosphate heterodisulfide (R10660, EC 1.3.4.1). Catalysed by fumarate reductase (CoM/CoB) subunit B: MSWH1_0026.
- Acetate => Acetyl-CoA. ATP + Acetate + CoA <=> AMP + Diphosphate + Acetyl-CoA (R00235, EC 6.2.1.1). Catalysed by acetyl-CoA synthetase: MSWH1_1306.

Compounds on the reference map, across all species
CO2; Pyruvate; Acetyl-CoA; 2-Oxoglutarate; Acetate; Oxaloacetate; Succinate; Glyoxylate; Formate; Phosphoenolpyruvate; Malonyl-CoA; Succinyl-CoA; Propanoyl-CoA; Tetrahydrofolate; Fumarate; 5,10-Methylenetetrahydrofolate; (S)-Malate; Citrate; 3-Oxopropanoate; Acetyl phosphate; Succinate semialdehyde; 10-Formyltetrahydrofolate; CO; HCO3-; Isocitrate; Acetoacetyl-CoA; cis-Aconitate; 5-Methyltetrahydrofolate; 5,10-Methenyltetrahydrofolate; (3S)-Citryl-CoA; (S)-Methylmalonyl-CoA; Crotonoyl-CoA; Propenoyl-CoA; 4-Hydroxybutanoic acid; (3S)-Citramalyl-CoA; 3-Hydroxypropanoate; (S)-3-Hydroxybutanoyl-CoA; (R)-Methylmalonyl-CoA; L-Malyl-CoA; 3-Hydroxypropionyl-CoA; L-erythro-3-Methylmalyl-CoA; 2-Methylfumaryl-CoA; 4-Hydroxybutyryl-CoA; 3-Methylfumaryl-CoA

Modules complete in this genome
- Phosphate acetyltransferase-acetate kinase pathway, acetyl-CoA => acetate (M00579)

Related pathways
- Carbon fixation by Calvin cycle
